A KEGG organism pathway
Organism: Streptococcus ratti (Prokaryotes > Bacteria > Bacilli > Streptococcus)
Projected from a reference pathway through KEGG orthologs, so not all of it need apply to this organism.

[Reaction sequence 1]
Step 1: GTP => 2,5-Diamino-6-(5-phospho-D-ribosylamino)pyrimidin-4(3H)-one. GTP + 4 H2O <=> Formate + 2,5-Diamino-6-(5-phospho-D-ribosylamino)pyrimidin-4(3H)-one + 2 Orthophosphate (R00425, EC 3.5.4.25). Catalysed by 3,4-dihydroxy 2-butanone 4-phosphate synthase / GTP cyclohydrolase II: FY406_00470.
Step 2: 2,5-Diamino-6-(5-phospho-D-ribosylamino)pyrimidin-4(3H)-one => 5-Amino-6-(5'-phosphoribosylamino)uracil. 2,5-Diamino-6-(5-phospho-D-ribosylamino)pyrimidin-4(3H)-one + H2O <=> 5-Amino-6-(5'-phosphoribosylamino)uracil + Ammonia (R03459, EC 3.5.4.26). Catalysed by diaminohydroxyphosphoribosylaminopyrimidine deaminase / 5-amino-6-(5-phosphoribosylamino)uracil reductase: ribD (FY406_00480).
Step 3: 5-Amino-6-(5'-phosphoribosylamino)uracil => 5-Amino-6-(5'-phospho-D-ribitylamino)uracil. 5-Amino-6-(5'-phospho-D-ribitylamino)uracil + NADP+ <=> 5-Amino-6-(5'-phosphoribosylamino)uracil + NADPH + H+ (R03458, EC 1.1.1.193). Catalysed by diaminohydroxyphosphoribosylaminopyrimidine deaminase / 5-amino-6-(5-phosphoribosylamino)uracil reductase: ribD.
Step 4: 5-Amino-6-(5'-phospho-D-ribitylamino)uracil => 5-Amino-6-(1-D-ribitylamino)uracil. 5-Amino-6-(5'-phospho-D-ribitylamino)uracil + H2O <=> 5-Amino-6-(1-D-ribitylamino)uracil + Orthophosphate (R07280, EC 3.1.3.104). Catalysed by 5-amino-6-(5-phospho-D-ribitylamino)uracil phosphatase: FY406_05315.
Step 5: New starting compound: D-Ribulose 5-phosphate => L-3,4-Dihydroxybutan-2-one 4-phosphate. D-Ribulose 5-phosphate <=> L-3,4-Dihydroxybutan-2-one 4-phosphate + Formate (R07281, EC 4.1.99.12). Catalysed by 3,4-dihydroxy 2-butanone 4-phosphate synthase / GTP cyclohydrolase II: FY406_00470.
Step 6: 5-Amino-6-(1-D-ribitylamino)uracil + L-3,4-Dihydroxybutan-2-one 4-phosphate => 6,7-Dimethyl-8-(D-ribityl)lumazine. 5-Amino-6-(1-D-ribitylamino)uracil + L-3,4-Dihydroxybutan-2-one 4-phosphate <=> 6,7-Dimethyl-8-(D-ribityl)lumazine + 2 H2O + Orthophosphate (R04457, EC 2.5.1.78). Catalysed by 6,7-dimethyl-8-ribityllumazine synthase: FY406_00465.
Step 7: 6,7-Dimethyl-8-(D-ribityl)lumazine => Riboflavin. 2 6,7-Dimethyl-8-(D-ribityl)lumazine <=> Riboflavin + 5-Amino-6-(1-D-ribitylamino)uracil (R00066, EC 2.5.1.9). Catalysed by riboflavin synthase: FY406_00475.
Step 8: Riboflavin => FMN. ATP + Riboflavin <=> ADP + FMN (R00549, EC 2.7.1.26). Catalysed by riboflavin kinase / FMN adenylyltransferase: FY406_09235.
Step 9: FMN => FAD. ATP + FMN <=> Diphosphate + FAD (R00161, EC 2.7.7.2). Catalysed by riboflavin kinase / FMN adenylyltransferase: FY406_09235.

[Further reactions]
* Dimethylallyl diphosphate => Dimethylallyl phosphate. Dimethylallyl diphosphate + H2O <=> Dimethylallyl phosphate + Orthophosphate (R12896, EC 3.6.1.-). Catalysed by ADP-ribose diphosphatase: FY406_06340.

Name of this pathway: Riboflavin metabolism - Streptococcus ratti
KEGG pathway srat00740
Class: Metabolism > Metabolism of cofactors and vitamins

[Modules complete in this genome]
* Riboflavin biosynthesis, plants and bacteria, GTP => riboflavin/FMN/FAD (M00125)
